A KEGG organism pathway
Organism: Candidatus Koribacter versatilis (Prokaryotes > Bacteria > Acidobacteriota > Korobacter)
Derived from the reference map by orthology, which does not show that the pathway is active here.

## Reactions
* 5-Fluoromuconolactone => 2-Maleylacetate. 5-Fluoromuconolactone + H2O <=> 2-Maleylacetate + Hydrofluoric acid (R08120, EC 3.1.1.45). Catalysed by carboxymethylenebutenolidase: Acid345_2787, Acid345_1173.
* 4-Fluoromuconolactone => 2-Maleylacetate. 4-Fluoromuconolactone + H2O <=> 2-Maleylacetate + Hydrofluoric acid (R08121, EC 3.1.1.45). Catalysed by carboxymethylenebutenolidase: Acid345_2787, Acid345_1173.

## Compounds on the reference map, across all species
Catechol; 2-Maleylacetate; 2-Chlorobenzoate; 2-Fluorobenzoate; 3-Fluorobenzoate; 4-Chlorobenzoate; 4-Fluorobenzoate; 4-Fluorobenzoyl-CoA; 4-Hydroxybenzoyl-CoA; 3,5-Dibromo-4-hydroxybenzoate; Bromoxynil; 4-Chlorobenzoyl-CoA; 2,4-Dichlorobenzoate; 2,4-Dichlorobenzoyl-CoA; Fluorobenzene; 3,5-Dibromo-4-hydroxybenzamide; 2,6-Dibromophenol; 2,6-Dibromohydroquinone; 2-Bromomaleylacetate; 3-Fluorocatechol; 4-Fluorocatechol; 3-Fluoro-cis,cis-muconate; 2-Fluoro-cis,cis-muconate; 4-Fluoromuconolactone; 5-Fluoromuconolactone; 3-Fluorocyclohexadiene-cis,cis-1,2-diol-1-carboxylate; 5-Fluorocyclohexadiene-cis,cis-1,2-diol-1-carboxylate; 4-Fluorocyclohexadiene-cis,cis-1,2-diol-1-carboxylate; 6-Fluorocyclohexadiene-cis,cis-1,2-diol-1-carboxylate; 2-Fluorocyclohexadiene-cis,cis-1,2-diol-1-carboxylate; 4-Fluorocyclohexadiene-cis,cis-1,2-diol; 1-Fluorocyclohexadiene-cis,cis-1,2-diol

Name of this pathway: Fluorobenzoate degradation - Candidatus Koribacter versatilis
KEGG pathway aba00364
Class: Metabolism > Xenobiotics biodegradation and metabolism
